Organism: Asparagus officinalis
Source: MapMan bin assignment (PLAZA 5.0)

Genes assigned to this bin (1):
- evm.TU.AsparagusV1_10.108.V1.1

MapMan bin: Protein homeostasis > ubiquitin-proteasome system > ubiquitin-fold protein conjugation > ubiquitin conjugation (ubiquitylation) > ubiquitin-ligase E3 activities > RBR-type E3 ligase activities > E3 ubiquitin ligase (ARA54)
Identifier: 19.2.2.1.4.4.2
Parent bin: Protein homeostasis > ubiquitin-proteasome system > ubiquitin-fold protein conjugation > ubiquitin conjugation (ubiquitylation) > ubiquitin-ligase E3 activities > RBR-type E3 ligase activities
